Organism: Campylobacter ureolyticus ACS-301-V-Sch3b. Proteins placed by automatic annotation (unreviewed entries).

Sub-pathway: dimethylallyl diphosphate from (2E)-4-hydroxy-3-methylbutenyl diphosphate
Step 1 of 1: 4-hydroxy-3-methylbut-2-enyl diphosphate reductase (EC 1.17.7.4). Genes: ispH (HMPREF9309_00115, S3XJK1)
  dimethylallyl diphosphate + 2 oxidized [2Fe-2S]-[ferredoxin] + H2O = (2E)-4-hydroxy-3-methylbut-2-enyl diphosphate + 2 reduced [2Fe-2S]-[ferredoxin] + 2 H(+) [RHEA:24825]
  isopentenyl diphosphate + 2 oxidized [2Fe-2S]-[ferredoxin] + H2O = (2E)-4-hydroxy-3-methylbut-2-enyl diphosphate + 2 reduced [2Fe-2S]-[ferredoxin] + 2 H(+) [RHEA:24488]

Pathway: dimethylallyl diphosphate biosynthesis (isoprenoid biosynthesis) in Campylobacter ureolyticus ACS-301-V-Sch3b.
